Secondary metabolism > phenolics > flavonoid biosynthesis > chalcones > chalcone synthase activity > regulatory substrate adaptor of SCF ubiquitin ligase (KFB-CHS)
Actinidia chinensis, MapMan bin assignment (PLAZA 5.0)

Identifier: 9.2.2.2.1.2
Parent bin: Secondary metabolism > phenolics > flavonoid biosynthesis > chalcones > chalcone synthase activity

Genes assigned to this bin (2):
- Actinidia27794
- Actinidia08149
